Organism: Panaeolus cyanescens. Proteins placed by automatic annotation (unreviewed entries).

Sub-pathway: sirohydrochlorin from precorrin-2
Step 1 of 1: precorrin-2 dehydrogenase (EC 1.3.1.76). Genes: CVT24_005904 (A0A409V8X1)
  precorrin-2 + NAD(+) = sirohydrochlorin + NADH + 2 H(+) [RHEA:15613]

Pathway: siroheme biosynthesis (porphyrin-containing compound metabolism) in Panaeolus cyanescens.
